Organism: Bos taurus

Receptors in cell-cell communication lists:
FGFR1: listed by ConnectomeDB2025; inferred from the human pair; PMID 8692946
PECAM1 (Platelet endothelial cell adhesion molecule): listed by ConnectomeDB2025; inferred from the human pair; PMID 30793207

Ligand: MMP2
Protein name: 72 kDa type IV collagenase